Methane metabolism - Actinomycetospora sp. NBC_00405
KEGG pathway acty00680
Organism: Actinomycetospora sp. NBC_00405 (Prokaryotes > Bacteria > Actinomycetota > Actinomycetospora)
Derived from the reference map by orthology, which does not show that the pathway is active here.
Class: Metabolism > Energy metabolism

## Formaldehyde assimilation, ribulose monophosphate pathway (module M00345, complete in this genome)
(1) D-Ribulose 5-phosphate + Formaldehyde <=> D-arabino-Hex-3-ulose 6-phosphate (R05338, EC 4.1.2.43). Catalysed by 3-hexulose-6-phosphate synthase: OG774_01970, OG774_01990.
(2) D-arabino-Hex-3-ulose 6-phosphate <=> D-Fructose 6-phosphate (R05339, EC 5.3.1.27). Catalysed by 6-phospho-3-hexuloisomerase: OG774_01965.
(3) D-Fructose 6-phosphate => D-Fructose 1,6-bisphosphate. ATP + D-Fructose 6-phosphate <=> ADP + D-Fructose 1,6-bisphosphate (R00756, EC 2.7.1.11). Catalysed by 6-phosphofructokinase 1: OG774_01980, OG774_09020; ATP-dependent phosphofructokinase / diphosphate-dependent phosphofructokinase: OG774_07280.
(4) D-Fructose 1,6-bisphosphate <=> D-Glyceraldehyde 3-phosphate. D-Fructose 1,6-bisphosphate <=> Glycerone phosphate + D-Glyceraldehyde 3-phosphate (R01068, EC 4.1.2.13). Catalysed by fructose-bisphosphate aldolase, class I: OG774_01960, OG774_15430; fructose-bisphosphate aldolase, class II: fbaA (OG774_22090).

## Serine biosynthesis, glycerate-3P => serine (module M00020, complete in this genome)
(1) 3-Phospho-D-glycerate => 3-Phosphonooxypyruvate. 3-Phospho-D-glycerate + NAD+ <=> 3-Phosphonooxypyruvate + NADH + H+ (R01513, EC 1.1.1.95). Catalysed by D-3-phosphoglycerate dehydrogenase / 2-oxoglutarate reductase: OG774_04400, serA (OG774_07505), serA (OG774_11190), serA (OG774_11870).
(2) 3-Phosphonooxypyruvate => O-Phospho-L-serine. O-Phospho-L-serine + 2-Oxoglutarate <=> 3-Phosphonooxypyruvate + L-Glutamate (R04173, EC 2.6.1.52). Catalysed by phosphoserine aminotransferase: serC (OG774_14955).
(3) O-Phospho-L-serine => L-Serine. O-Phospho-L-serine + H2O <=> L-Serine + Orthophosphate (R00582, EC 3.1.3.3). Catalysed by phosphoserine phosphatase: serB (OG774_27745).

## F420 biosynthesis, archaea (module M00378, partly present)
(1) 5-Amino-6-(1-D-ribitylamino)uracil => 5-Amino-5-(4-hydroxybenzyl)-6-(D-ribitylimino)-5,6-dihydrouracil. Reaction R12161. No gene is listed for this step.
(2) 5-Amino-5-(4-hydroxybenzyl)-6-(D-ribitylimino)-5,6-dihydrouracil => 7,8-Didemethyl-8-hydroxy-5-deazariboflavin. Reaction R12162. No gene is listed for this step.
(3) New starting compound: (2S)-2-Phospholactate => (2S)-Lactyl-2-diphospho-5'-guanosine. (2S)-2-Phospholactate + GTP <=> (2S)-Lactyl-2-diphospho-5'-guanosine + Diphosphate (R09397, EC 2.7.7.68). Catalysed by 2-phospho-L-lactate/phosphoenolpyruvate guanylyltransferase: cofC (OG774_11030).
(4) (2S)-Lactyl-2-diphospho-5'-guanosine + 7,8-Didemethyl-8-hydroxy-5-deazariboflavin => Coenzyme F420-0. 7,8-Didemethyl-8-hydroxy-5-deazariboflavin + (2S)-Lactyl-2-diphospho-5'-guanosine <=> Coenzyme F420-0 + GMP (R09398, EC 2.7.8.28). Catalysed by LPPG:FO 2-phospho-L-lactate transferase: cofD (OG774_12790).
(5) Coenzyme F420-0 => Coenzyme F420-1. Coenzyme F420-0 + GTP + L-Glutamate <=> Coenzyme F420-1 + GDP + Orthophosphate (R09399, EC 6.3.2.31). Catalysed by dehydro coenzyme F420 reductase / coenzyme F420-0:L-glutamate ligase / coenzyme F420-1:gamma-L-glutamate ligase: OG774_12795.
(6) Coenzyme F420-1 => Coenzyme F420. Coenzyme F420-1 + GTP + L-Glutamate <=> Coenzyme F420 + GDP + Orthophosphate (R09400, EC 6.3.2.34). Catalysed by dehydro coenzyme F420 reductase / coenzyme F420-0:L-glutamate ligase / coenzyme F420-1:gamma-L-glutamate ligase: OG774_12795.

## Formaldehyde assimilation, xylulose monophosphate pathway (module M00344, partly present)
(1) Formaldehyde => Glycerone. Reaction R01440. No gene is listed for this step.
(2) Glycerone => Glycerone phosphate. ATP + Glycerone <=> ADP + Glycerone phosphate (R01011, EC 2.7.1.29). Catalysed by triose/dihydroxyacetone kinase / FAD-AMP lyase (cyclizing): OG774_02710.
(3) Glycerone phosphate <=> D-Fructose 1,6-bisphosphate. Reaction R01068 (OG774_01960, OG774_15430, fbaA), as in step 4 of module M00345.
(4) D-Fructose 1,6-bisphosphate => D-Fructose 6-phosphate. D-Fructose 1,6-bisphosphate + H2O <=> D-Fructose 6-phosphate + Orthophosphate (R00762, EC 3.1.3.11). Catalysed by fructose-1,6-bisphosphatase II: OG774_01955, OG774_01975, glpX (OG774_26830).

## Further reactions
Glycine => L-Serine. 5,10-Methylenetetrahydrofolate + Glycine + H2O <=> Tetrahydrofolate + L-Serine (R00945, EC 2.1.2.1). Catalysed by glycine hydroxymethyltransferase: OG774_11985, OG774_13615.
2-Phospho-D-glycerate <=> Phosphoenolpyruvate. 2-Phospho-D-glycerate <=> Phosphoenolpyruvate + H2O (R00658, EC 4.2.1.11). Catalysed by enolase 1/2/3: eno (OG774_26655).
Phosphoenolpyruvate => Oxaloacetate. Orthophosphate + Oxaloacetate <=> H2O + Phosphoenolpyruvate + CO2 (R00345, EC 4.1.1.31). Catalysed by phosphoenolpyruvate carboxylase: ppc (OG774_09085).
Oxaloacetate => (S)-Malate. (S)-Malate + NAD+ <=> Oxaloacetate + NADH + H+ (R00342, EC 1.1.1.37). Catalysed by malate dehydrogenase: OG774_03300.
5,10-Methylenetetrahydromethanopterin => 5-Methyl-5,6,7,8-tetrahydromethanopterin. 5,10-Methylenetetrahydromethanopterin + Reduced coenzyme F420 <=> 5-Methyl-5,6,7,8-tetrahydromethanopterin + Coenzyme F420 (R04464, EC 1.5.98.2). Catalysed by 5,10-methylenetetrahydromethanopterin reductase: OG774_02155.
Acetate <=> Acetyl phosphate. ATP + Acetate <=> ADP + Acetyl phosphate (R00315, EC 2.7.2.1). Catalysed by acetate kinase: OG774_13455.
Acetate <=> Acetyl-CoA. ATP + Acetate + CoA <=> AMP + Diphosphate + Acetyl-CoA (R00235, EC 6.2.1.1). Catalysed by acetyl-CoA synthetase: OG774_00990, acs (OG774_08450), acs (OG774_09660), OG774_27850, OG774_28790.
(2R)-3-Sulfolactate => 3-Sulfopyruvate. (2R)-3-Sulfolactate + NAD+ <=> 3-Sulfopyruvate + NADH + H+ (R07136, EC 1.1.1.37). Catalysed by malate dehydrogenase: OG774_03300.
L-Serine => 5,10-Methylenetetrahydromethanopterin. L-Serine + 5,6,7,8-Tetrahydromethanopterin <=> 5,10-Methylenetetrahydromethanopterin + Glycine + H2O (R09099, EC 2.1.2.1). Catalysed by glycine hydroxymethyltransferase: OG774_11985, OG774_13615.
2-Phospho-D-glycerate <=> 3-Phospho-D-glycerate (R01518, EC 5.4.2.11, 5.4.2.12). Catalysed by 2,3-bisphosphoglycerate-dependent phosphoglycerate mutase: OG774_23830; 2,3-bisphosphoglycerate-independent phosphoglycerate mutase: OG774_07560.
Phosphoenolpyruvate => Enolpyruvoyl-2-diphospho-5'-guanosine. Phosphoenolpyruvate + GTP <=> Enolpyruvoyl-2-diphospho-5'-guanosine + Diphosphate (R12646, EC 2.7.7.105). Catalysed by 2-phospho-L-lactate/phosphoenolpyruvate guanylyltransferase: cofC.
Enolpyruvoyl-2-diphospho-5'-guanosine + 7,8-Didemethyl-8-hydroxy-5-deazariboflavin => Dehydro coenzyme F420-0. Enolpyruvoyl-2-diphospho-5'-guanosine + 7,8-Didemethyl-8-hydroxy-5-deazariboflavin <=> GMP + Dehydro coenzyme F420-0 (R12648, EC 2.7.8.28). Catalysed by LPPG:FO 2-phospho-L-lactate transferase: cofD.
Dehydro coenzyme F420-0 => Coenzyme F420-0. Coenzyme F420-0 + FMN <=> Dehydro coenzyme F420-0 + Reduced FMN (R12720, EC 1.3.8.17). Catalysed by dehydro coenzyme F420 reductase / coenzyme F420-0:L-glutamate ligase / coenzyme F420-1:gamma-L-glutamate ligase: OG774_12795.
Formate => CO2. Formate + NAD+ <=> H+ + CO2 + NADH (R00519, EC 1.17.1.9). Catalysed by formate dehydrogenase: OG774_02485; formate dehydrogenase major subunit: OG774_01195, OG774_29720.
Pyruvate => Phosphoenolpyruvate. ATP + Pyruvate + H2O <=> AMP + Phosphoenolpyruvate + Orthophosphate (R00199, EC 2.7.9.2). Catalysed by pyruvate, water dikinase: OG774_07830, OG774_07925, ppsA (OG774_09790).
Formaldehyde => Formate. Formaldehyde + NAD+ + H2O <=> Formate + NADH + H+ (R00604, EC 1.2.1.46). Catalysed by glutathione-independent formaldehyde dehydrogenase: fdhA (OG774_10160).
Formaldehyde => Formate + Methanol. 2 Formaldehyde + H2O <=> Formate + Methanol (R00614, EC 1.2.98.1). Catalysed by formaldehyde dismutase / methanol dehydrogenase: mdo (OG774_15480).
Methylamine => N-Methyl-L-glutamate. Methylamine + L-Glutamate <=> Ammonia + N-Methyl-L-glutamate (R01586, EC 2.1.1.21). Catalysed by methylamine---glutamate N-methyltransferase subunit A: OG774_04355, OG774_13690; methylamine---glutamate N-methyltransferase subunit B: OG774_04350, OG774_13685; methylamine---glutamate N-methyltransferase subunit C: OG774_04345, OG774_13680.
N-Methyl-L-glutamate => Formaldehyde. N-Methyl-L-glutamate + Acceptor + H2O <=> L-Glutamate + Formaldehyde + Reduced acceptor (R00609, EC 1.5.99.5). Catalysed by methylglutamate dehydrogenase subunit B: OG774_13740; methylglutamate dehydrogenase subunit D: OG774_13750.

## Modules complete in this genome
Serine biosynthesis, glycerate-3P => serine (M00020)
Formaldehyde assimilation, ribulose monophosphate pathway (M00345)
